Tryptophan metabolism - Hymenobacter qilianensis
KEGG pathway hqi00380
Organism: Hymenobacter qilianensis (Prokaryotes > Bacteria > Bacteroidota > Hymenobacter)
Projected from a reference pathway through KEGG orthologs, so not all of it need apply to this organism.
Class: Metabolism > Amino acid metabolism

Reactions
* L-Tryptophan => L-Formylkynurenine. L-Tryptophan + Oxygen <=> L-Formylkynurenine (R00678, EC 1.13.11.11). Catalysed by tryptophan 2,3-dioxygenase: H9L05_16865.
* L-Kynurenine => 3-Hydroxy-L-kynurenine. L-Kynurenine + Oxygen + NADPH + H+ <=> 3-Hydroxy-L-kynurenine + NADP+ + H2O (R01960, EC 1.14.13.9). Catalysed by kynurenine 3-monooxygenase: H9L05_07890.
* 3-Hydroxyanthranilate => 2-Amino-3-carboxymuconate semialdehyde. 3-Hydroxyanthranilate + Oxygen <=> 2-Amino-3-carboxymuconate semialdehyde (R02665, EC 1.13.11.6). Catalysed by 3-hydroxyanthranilate 3,4-dioxygenase: H9L05_07870.
* Indole-3-acetaldehyde => Indole-3-acetate. Indole-3-acetaldehyde + NAD+ + H2O <=> Indole-3-acetate + NADH + H+ (R02678, EC 1.2.1.3). Catalysed by aldehyde dehydrogenase (NAD+): H9L05_08935.
* (Indol-3-yl)acetamide => Indole-3-acetate. (Indol-3-yl)acetamide + H2O <=> Indole-3-acetate + Ammonia (R03096, EC 3.5.1.4). Catalysed by amidase: H9L05_21395.
* 2-Oxoadipate => Glutaryl-CoA. 2-Oxoadipate + CoA + NAD+ <=> Glutaryl-CoA + CO2 + NADH + H+ (R01933, EC 1.2.1.-). Catalysed by dihydrolipoyl dehydrogenase: lpdA (H9L05_08790), lpdA (H9L05_22495); 2-oxoglutarate dehydrogenase E2 component (dihydrolipoamide succinyltransferase): odhB (H9L05_08770), H9L05_18755.
* Crotonoyl-CoA => (S)-3-Hydroxybutanoyl-CoA. (S)-3-Hydroxybutanoyl-CoA <=> Crotonoyl-CoA + H2O (R03026, EC 4.2.1.17). Catalysed by enoyl-CoA hydratase: H9L05_18970.
* Acetoacetyl-CoA => Acetyl-CoA. 2 Acetyl-CoA <=> CoA + Acetoacetyl-CoA (R00238, EC 2.3.1.9). Catalysed by acetyl-CoA C-acetyltransferase: H9L05_19655.
* 5-Hydroxyindoleacetaldehyde => 5-Hydroxyindoleacetate. 5-Hydroxyindoleacetaldehyde + NAD+ + H2O <=> 5-Hydroxyindoleacetate + H+ + NADH (R04903, EC 1.2.1.3). Catalysed by aldehyde dehydrogenase (NAD+): H9L05_08935.
